CTP biosynthesis via de novo pathway in Flavobacterium beibuense F44-8

Class: Pyrimidine metabolism. Proteins placed by automatic annotation (unreviewed entries).

Sub-pathway: UDP from UMP (UMPK route)
Step 1 of 1: UMP kinase (EC 2.7.4.22). Genes: pyrH (Q763_12030, A0A0A2LKW9)
  UMP + ATP = UDP + ADP [RHEA:24400]

Sub-pathway: CTP from UDP
Step 2 of 2: CTP synthase (glutamine hydrolyzing) (EC 6.3.4.2). Genes: pyrG (Q763_05110, A0A0A2LT21)
  UTP + L-glutamine + ATP + H2O = CTP + L-glutamate + ADP + phosphate + 2 H(+) [RHEA:26426]
  L-glutamine + H2O = L-glutamate + NH4(+) [RHEA:15889]
  UTP + NH4(+) + ATP = CTP + ADP + phosphate + 2 H(+) [RHEA:16597]
